Organism: Anopheles quadriannulatus. Proteins placed by automatic annotation (unreviewed entries).

Sub-pathway: allantoate from (S)-allantoin
Step 1 of 1: allantoinase (EC 3.5.2.5). Genes: AQUA000874 (A0A182WTM0)
  (S)-allantoin + H2O = allantoate + H(+) [RHEA:17029]

Pathway: (S)-allantoin degradation (nitrogen metabolism) in Anopheles quadriannulatus.
